# Cell wall organisation > pectin > rhamnogalacturonan I > modification and degradation > alpha-L-arabinofuranosidase activities > bifunctional alpha-L-arabinofuranosidase and beta-D-xylosidase (BXL)

Organism: Avicennia marina
Source: MapMan bin assignment (PLAZA 5.0)

Genes assigned to this bin (10):
- MSTRG.5256
- MSTRG.10137
- MSTRG.21679
- MSTRG.938
- MSTRG.937
- MSTRG.22139
- MSTRG.27782
- MSTRG.24964
- MSTRG.2788
- MSTRG.17388

Identifier: 21.3.2.2.4.2
Parent bin: Cell wall organisation > pectin > rhamnogalacturonan I > modification and degradation > alpha-L-arabinofuranosidase activities
